A KEGG organism pathway
Organism: Thermococcus radiotolerans (Prokaryotes > Archaea > Methanobacteriota > Thermococcus)
The steps and any description are KEGG's general ones. This genome's genes are matched to them by orthology.

Genes:
- A3L10_01180: hypothetical protein [K20276]
- A3L10_00210: peptide ABC transporter substrate-binding protein [K02035]
- A3L10_07765: ABC transporter substrate-binding protein [K02035]
- A3L10_07825: hypothetical protein [K02035]
- A3L10_08895: DNA-binding protein [K02035]
- A3L10_09235: peptide ABC transporter substrate-binding protein [K02035]
- A3L10_00205: peptide ABC transporter permease [K02033]
- A3L10_07760: peptide ABC transporter permease [K02033]
- A3L10_08900: peptide ABC transporter permease [K02033]
- A3L10_09190: hypothetical protein [K02033]
- A3L10_09215: ABC transporter permease [K02033]
- A3L10_09240: peptide ABC transporter permease [K02033]
- A3L10_00200: peptide ABC transporter permease [K02034]
- A3L10_07755: D-ala-D-ala transporter subunit [K02034]
- A3L10_08905: peptide ABC transporter permease [K02034]
- A3L10_09195: hypothetical protein [K02034]
- A3L10_09210: peptide ABC transporter permease [K02034]
- A3L10_09245: peptide transporter [K02034]
- A3L10_00195: dipeptide/oligopeptide/nickel ABC transporter ATP-binding protein [K02031]
- A3L10_07750: peptide ABC transporter ATP-binding protein [K02031]
- A3L10_08910: dipeptide/oligopeptide/nickel ABC transporter ATP-binding protein [K02031]
- A3L10_09250: dipeptide/oligopeptide/nickel ABC transporter ATP-binding protein [K02031]
- A3L10_00190: oligopeptide ABC transporter ATP-binding protein [K02032]
- A3L10_08915: peptide ABC transporter [K02032]
- A3L10_09255: oligopeptide ABC transporter ATP-binding protein [K02032]
- A3L10_05435: preprotein translocase subunit SecY [K03076]
- A3L10_02885: signal recognition particle-docking protein FtsY [K03110]
- A3L10_05255: signal recognition particle [K03106; EC 3.6.5.4]

Name of this pathway: Quorum sensing - Thermococcus radiotolerans
KEGG pathway trl02024
Class: Cellular Processes > Cellular community - prokaryotes

Quorum sensing (QS) is a regulatory system that allows bacteria to share information about cell density and adjust gene expression accordingly. All QS bacteria produce and release chemical signal molecules called autoinducers (AIs) that increase in concentration as a function of cell density. The most commonly studied AIs belong to one of the following three categories: acylated homoserine lactones, also referred to as AI-1, used by Gram-negative bacteria; peptide signals, used by Gram-positive bacteria; and AI-2, used by both Gram-negative and Gram-positive bacteria. QS can be divided into at least 4 steps: production of AIs by the bacterial cell; release of AIs, either actively or passively, into the surrounding environment; recognition of AIs by specific receptors; and leading to changes in gene regulation once they exceed a threshold concentration. The processes controlled by QS include virulence, competence, conjugation, antibiotic production, motility, sporulation, and biofilm formation.
